Mismatch repair - Kazachstania africana
KEGG pathway kaf03430
Organism: Kazachstania africana (Eukaryotes > Fungi > Ascomycetes > Saccharomycetes)
Projected from a reference pathway through KEGG orthologs, so not all of it need apply to this organism.
Class: Genetic Information Processing > Replication and repair

## Genes
  KAFR0A01450 (KAFR_0A01450): hypothetical protein [K03657; EC 5.6.2.4]
  KAFR0J00770 (KAFR_0J00770): hypothetical protein [K10858]
  KAFR0B04840 (KAFR_0B04840): hypothetical protein [K08734]
  KAFR0A02370 (KAFR_0A02370): hypothetical protein [K08737]
  KAFR0C01330 (KAFR_0C01330): hypothetical protein [K08735]
  KAFR0J02610 (KAFR_0J02610): hypothetical protein [K08736]
  KAFR0H02350 (KAFR_0H02350): hypothetical protein [K08739]
  KAFR0G01910 (KAFR_0G01910): hypothetical protein [K10754]
  KAFR0C01380 (KAFR_0C01380): hypothetical protein [K10755]
  KAFR0E00300 (KAFR_0E00300): hypothetical protein [K10755]
  KAFR0A08290 (KAFR_0A08290): hypothetical protein [K10756]
  KAFR0H01090 (KAFR_0H01090): hypothetical protein [K10756]
  KAFR0G01610 (KAFR_0G01610): hypothetical protein [K04802]
  KAFR0C05950 (KAFR_0C05950): hypothetical protein [K10746; EC 3.1.-.-]
  KAFR0A06470 (KAFR_0A06470): hypothetical protein [K07466]
  KAFR0C01760 (KAFR_0C01760): hypothetical protein [K10739]
  KAFR0K02460 (KAFR_0K02460): hypothetical protein [K02327; EC 2.7.7.7]
  KAFR0J00610 (KAFR_0J00610): hypothetical protein [K02328]
  KAFR0F01290 (KAFR_0F01290): hypothetical protein [K03504]
  KAFR0B00830 (KAFR_0B00830): hypothetical protein [K10747; EC 6.5.1.1, 6.5.1.6, 6.5.1.7]
